Organism: Chitinophaga niabensis. Proteins placed by automatic annotation (unreviewed entries).

Sub-pathway: L-valine from pyruvate
Step 1 of 4: acetolactate synthase (EC 2.2.1.6). Genes: SAMN04488055_2758 (A0A1N6GG90), SAMN04488055_2759 (A0A1N6GGQ2)
  2 pyruvate + H(+) = (2S)-2-acetolactate + CO2 [RHEA:25249]
Step 3 of 4: dihydroxy-acid dehydratase (EC 4.2.1.9). Genes: ilvD (SAMN04488055_2760, A0A1N6GGK8)
  (2R,3R)-2,3-dihydroxy-3-methylpentanoate = (S)-3-methyl-2-oxopentanoate + H2O [RHEA:27694]
  (2R)-2,3-dihydroxy-3-methylbutanoate = 3-methyl-2-oxobutanoate + H2O [RHEA:24809]
Step 4 of 4: branched-chain-amino-acid transaminase (EC 2.6.1.42). Genes: SAMN04488055_3046 (A0A1N6GXK8)
  L-leucine + 2-oxoglutarate = 4-methyl-2-oxopentanoate + L-glutamate [RHEA:18321]
  L-isoleucine + 2-oxoglutarate = (S)-3-methyl-2-oxopentanoate + L-glutamate [RHEA:24801]
  L-valine + 2-oxoglutarate = 3-methyl-2-oxobutanoate + L-glutamate [RHEA:24813]
Step 4 of 4: branched-chain-amino-acid transaminase (EC 2.6.1.42). Genes: ilvE (SAMN04488055_2762, A0A1N6GGI1)
  L-isoleucine + 2-oxoglutarate = (S)-3-methyl-2-oxopentanoate + L-glutamate [RHEA:24801]
  L-valine + 2-oxoglutarate = 3-methyl-2-oxobutanoate + L-glutamate [RHEA:24813]
  L-leucine + 2-oxoglutarate = 4-methyl-2-oxopentanoate + L-glutamate [RHEA:18321]

Not placed at a step:
Other members. Genes: SAMN04488055_2757 (A0A1N6GGF8)

Pathway: L-valine biosynthesis (amino-acid biosynthesis) in Chitinophaga niabensis.
